Organism: Natronorubrum texcoconense. Proteins placed by automatic annotation (unreviewed entries).

Sub-pathway: NAD(+) from deamido-NAD(+) (ammonia route)
Step 1 of 1: NAD(+) synthase (EC 6.3.1.5). Genes: nadE (SAMN04515672_3228, A0A1G9C5W9), SAMN04515672_3898 (A0A1G9EMM9), nadE (SAMN04515672_4032, A0A1G9EYX6)
  deamido-NAD(+) + NH4(+) + ATP = AMP + diphosphate + NAD(+) + H(+) [RHEA:21188]

Sub-pathway: NAD(+) from nicotinamide D-ribonucleotide
Step 1 of 1: nicotinamide-nucleotide adenylyltransferase (EC 2.7.7.1). Genes: SAMN04515672_1982 (A0A1G8Y0V1)
  beta-nicotinamide D-ribonucleotide + ATP + H(+) = diphosphate + NAD(+) [RHEA:21360]

Sub-pathway: nicotinate D-ribonucleotide from nicotinate
Step 1 of 1: nicotinate phosphoribosyltransferase (EC 6.3.4.21). Genes: SAMN04515672_3130 (A0A1G9BXT1)
  5-phospho-alpha-D-ribose 1-diphosphate + nicotinate + ATP + H2O = nicotinate beta-D-ribonucleotide + ADP + phosphate + diphosphate [RHEA:36163]

Sub-pathway: quinolinate from iminoaspartate
Step 1 of 1: quinolinate synthase (EC 2.5.1.72). Genes: nadA (SAMN04515672_2247, A0A1G8YR43)
  iminosuccinate + dihydroxyacetone phosphate = quinolinate + phosphate + 2 H2O + H(+) [RHEA:25888]

Sub-pathway: nicotinate D-ribonucleotide from quinolinate
Step 1 of 1: nicotinate-nucleotide diphosphorylase (carboxylating) (EC 2.4.2.19). Genes: SAMN04515672_2245 (A0A1G8YP41)
  nicotinate beta-D-ribonucleotide + CO2 + diphosphate = quinolinate + 5-phospho-alpha-D-ribose 1-diphosphate + 2 H(+) [RHEA:12733]

Not placed at a step:
Other members. Genes: SAMN04515672_2246 (A0A1G8YNU5)

Pathway: NAD(+) biosynthesis (cofactor biosynthesis) in Natronorubrum texcoconense.
